Organism: Uria aalge. Proteins placed by automatic annotation (unreviewed entries).

Sub-pathway: GDP-L-fucose from GDP-alpha-D-mannose
Step 1 of 2: GDP-mannose 4,6-dehydratase (EC 4.2.1.47). Genes: Gmds (URIAAL_R05677, A0A7L3U677)
  GDP-alpha-D-mannose = GDP-4-dehydro-alpha-D-rhamnose + H2O [RHEA:23820]
Step 2 of 2: GDP-L-fucose synthase (EC 1.1.1.271). Genes: Tsta3 (URIAAL_R04901, A0A7L3TTB1)
  GDP-beta-L-fucose + NADP(+) = GDP-4-dehydro-alpha-D-rhamnose + NADPH + H(+) [RHEA:18885]

Pathway: GDP-L-fucose biosynthesis via de novo pathway (nucleotide-sugar biosynthesis) in Uria aalge.
